EMBL GEMs Clostridium lundense DSM 17049: Folate Metabolism
Organism: Clostridium lundense DSM 17049
8 reactions and 5 genes.
The model file names no subsystems; reactions are grouped by the subsystem or pathway that their identifiers have in BiGG, VMH, KEGG or MetaCyc, so a group may be only a fragment of its pathway.

1. Formimidoyltransferase cyclodeaminase reversible, EC 4.3.1.4
   2 H+ + 5forthf c => 5,10-Methenyltetrahydrofolate + Ammonium  (cytosol)

2. Methenyltetrahydrofolate cyclohydrolase, EC 3.5.4.9
   H2O + 5,10-Methenyltetrahydrofolate <=> 10-Formyltetrahydrofolate + H+  (cytosol)
   Genes: WP_027624673.1 or WP_027626844.1 or WP_027626845.1

3. Methylenetetrahydrofolate dehydrogenase (NADP), EC 1.5.1.5
   5,10-Methylenetetrahydrofolate + NADP+ <=> 5,10-Methenyltetrahydrofolate + NADPH  (cytosol)
   Genes: WP_027624673.1

4. Glycolaldehyde dehydrogenase, EC 1.2.1.21
   Glycolaldehyde + H2O + NAD+ => Glycolate + 2 H+ + NADH  (cytosol)

5. Formimidoyltransferase cyclodeaminase, EC 4.3.1.4
   L-Glutamate + 5forthf c <=> H+ + 5,6,7,8-Tetrahydrofolate + N-Formimidoyl-L-glutamate  (cytosol)
   Genes: WP_027626842.1

6. Formate-tetrahydrofolate ligase, EC 6.3.4.3
   ATP + Formate + 5,6,7,8-Tetrahydrofolate => 10-Formyltetrahydrofolate + ADP + Phosphate  (cytosol)
   Genes: WP_027624673.1 or WP_027626844.1

7. 2-amino-4-hydroxy-6-hydroxymethyldihydropteridine diphosphokinase
   ATP + 2 Amino 4 hydroxy 6 hydroxymethyl 7 8 dihydropteridine => AMP + H+ + 2 Amino 4 hydroxy 6 hydroxymethyl 7 8 dihydropteridine diphosphate  (cytosol)
   Genes: WP_027624072.1

8. Dihydropteroate synthase, EC 2.5.1.15
   4-Aminobenzoate + 2 Amino 4 hydroxy 6 hydroxymethyl 7 8 dihydropteridine diphosphate => Dihydropteroate + Diphosphate  (cytosol)